Mitochondrial fatty acid beta-oxidation in Neogobius melanostomus

Class: Lipid metabolism. Proteins placed by automatic annotation (unreviewed entries).

Member: medium-chain acyl-CoA dehydrogenase (EC 1.3.8.7). Genes: ENSNMLG00000014146.1 (A0A8C6TU03)
  hexanoyl-CoA + oxidized [electron-transfer flavoprotein] + H(+) = (2E)-hexenoyl-CoA + reduced [electron-transfer flavoprotein] [RHEA:43464]
  tetradecanoyl-CoA + oxidized [electron-transfer flavoprotein] + H(+) = (2E)-tetradecenoyl-CoA + reduced [electron-transfer flavoprotein] [RHEA:47316]
  oxidized [electron-transfer flavoprotein] + hexadecanoyl-CoA + H(+) = (2E)-hexadecenoyl-CoA + reduced [electron-transfer flavoprotein] [RHEA:43448]
  dodecanoyl-CoA + oxidized [electron-transfer flavoprotein] + H(+) = (2E)-dodecenoyl-CoA + reduced [electron-transfer flavoprotein] [RHEA:47296]
  a medium-chain 2,3-saturated fatty acyl-CoA + oxidized [electron-transfer flavoprotein] + H(+) = a medium-chain (2E)-enoyl-CoA + reduced [electron-transfer flavoprotein] [RHEA:14477]
  pentanoyl-CoA + oxidized [electron-transfer flavoprotein] + H(+) = (2E)-pentenoyl-CoA + reduced [electron-transfer flavoprotein] [RHEA:43456]
  decanoyl-CoA + oxidized [electron-transfer flavoprotein] + H(+) = (2E)-decenoyl-CoA + reduced [electron-transfer flavoprotein] [RHEA:48176]
  octanoyl-CoA + oxidized [electron-transfer flavoprotein] + H(+) = (2E)-octenoyl-CoA + reduced [electron-transfer flavoprotein] [RHEA:48180]
